# Biosynthesis of siderophore group nonribosomal peptides - Mycobacteroides salmoniphilum
KEGG pathway msal01053
Organism: Mycobacteroides salmoniphilum (Prokaryotes > Bacteria > Actinomycetota > Mycobacteroides)
Projected from a reference pathway through KEGG orthologs, so not all of it need apply to this organism.
Class: Metabolism > Metabolism of terpenoids and polyketides

Reactions
  Chorismate <=> Isochorismate (R01717, EC 5.4.4.2). Catalysed by isochorismate synthase: dhbC (DSM43276_03360).
  (2S,3S)-2,3-Dihydro-2,3-dihydroxybenzoate => 2,3-Dihydroxybenzoate. (2S,3S)-2,3-Dihydro-2,3-dihydroxybenzoate + NAD+ <=> 2,3-Dihydroxybenzoate + NADH + H+ (R01505, EC 1.3.1.28). Catalysed by 2,3-dihydro-2,3-dihydroxybenzoate dehydrogenase: dhbA_1 (DSM43276_00251).
  2,3-Dihydroxybenzoate => Enterochelin. 6 ATP + 3 2,3-Dihydroxybenzoate + 3 L-Serine <=> Enterochelin + 6 AMP + 6 Diphosphate (R07644, EC 6.3.2.14). Catalysed by enterobactin synthetase component D / holo-[acyl-carrier protein] synthase: npt (DSM43276_02901).
  Isochorismate => Salicylate. Isochorismate <=> Salicylate + Pyruvate (R06602, EC 4.2.99.21). Catalysed by salicylate synthetase: mbtI (DSM43276_01958).

Other genes on the map
  /: holo-[acyl-carrier protein] synthase [EC:6.3.2.14 2.7.8.7]
  dhbE (DSM43276_01959): 2,3-dihydroxybenzoate-AMP ligase [K04787; EC 6.3.2.-]
  mbtB_2 (DSM43276_01839): Phenyloxazoline synthase MbtB [K04788]
  dhbF_3 (DSM43276_01837): Dimodular nonribosomal peptide synthase [K04789]
  lgrB (DSM43276_01960): Linear gramicidin synthase subunit [K04789]
  DSM43276_01835: Phenolphthiocerol synthesis polyketide synthase type I Pks15/1 [K04790]
  eryA_2 (DSM43276_01834): Erythronolide synthase, modules 5 and 6 [K04791]
  lgrD_1 (DSM43276_01838): Linear gramicidin synthase subunit [K04792]
  DSM43276_01961: hypothetical protein [K04793]
